Phosphatidylserine biosynthesis in Coturnix japonica

Class: Phospholipid metabolism. Proteins placed by automatic annotation (unreviewed entries).

Member: L-serine-phosphatidylethanolamine phosphatidyltransferase (EC 2.7.8.29). Genes: PTDSS2 (A0A8C2YCK4)
  a 1,2-diacyl-sn-glycero-3-phosphoethanolamine + L-serine = a 1,2-diacyl-sn-glycero-3-phospho-L-serine + ethanolamine [RHEA:27606]
  1-octadecanoyl-2-(9Z-octadecenoyl)-sn-glycero-3-phosphoethanolamine + L-serine = 1-octadecanoyl-2-(9Z-octadecenoyl)-sn-glycero-3-phospho-L-serine + ethanolamine [RHEA:40795]
  1-(1Z-octadecenyl)-2-(9Z-octadecenoyl)-sn-glycero-3-phosphoethanolamine + L-serine = 1-(1Z-octadecenyl)-2-(9Z-octadecenoyl)-sn-glycero-3-phospho-L-serine + ethanolamine [RHEA:41600]
  1-hexadecanoyl-2-(9Z-octadecenoyl)-sn-glycero-3-phosphoethanolamine + L-serine = 1-hexadecanoyl-2-(9Z-octadecenoyl)-sn-glycero-3-phospho-L-serine + ethanolamine [RHEA:41484]
  1-hexadecanoyl-2-(4Z,7Z,10Z,13Z,16Z,19Z-docosahexaenoyl)-sn-glycero-3-phosphoethanolamine + L-serine = 1-hexadecanoyl-2-(4Z,7Z,10Z,13Z,16Z,19Z-docosahexaenoyl)-sn-glycero-3-phosphoserine + ethanolamine [RHEA:41488]
  1-(1Z-octadecenyl)-2-(5Z,8Z,11Z,14Z- eicosatetraenoyl)-sn-glycero-3-phosphoethanolamine + L-serine = 1-(1Z-octadecenyl)-2-(5Z,8Z,11Z,14Z-eicosatetraenoyl)-sn-glycero-3-phospho-L-serine + ethanolamine [RHEA:41604]
  1-(1Z-octadecenyl)-2-(4Z,7Z,10Z,13Z,16Z,19Z-docosahexaenoyl)-sn-glycero-3-phosphoethanolamine + L-serine = 1-(1Z-octadecenyl)-2-(4Z,7Z,10Z,13Z,16Z,19Z-docosahexaenoyl)-sn-glycero-3-phospho-L-serine + ethanolamine [RHEA:41496]
  1-octadecanoyl-2-(4Z,7Z,10Z,13Z,16Z,19Z-docosahexaenoyl)-sn-glycero-3-phosphoethanolamine + L-serine = 1-octadecanoyl-2-(4Z,7Z,10Z,13Z,16Z,19Z-docosahexaenoyl)-sn-glycero-3-phosphoserine + ethanolamine [RHEA:41492]
  1-octadecanoyl-2-(5Z,8Z,11Z,14Z)-eicosatetraenoyl-sn-glycero-3-phosphoethanolamine + L-serine = 1-octadecanoyl-2-(5Z,8Z,11Z,14Z)-eicosatetraenoyl-sn-glycero-3-phosphoserine + ethanolamine [RHEA:41500]
Member: L-serine-phosphatidylethanolamine phosphatidyltransferase (EC 2.7.8.29). Genes: PTDSS1 (A0A8C2SMR6)
  a 1,2-diacyl-sn-glycero-3-phosphoethanolamine + L-serine = a 1,2-diacyl-sn-glycero-3-phospho-L-serine + ethanolamine [RHEA:27606]
  a 1,2-diacyl-sn-glycero-3-phosphocholine + L-serine = a 1,2-diacyl-sn-glycero-3-phospho-L-serine + choline [RHEA:45088]
